Tetrahydrofolate interconversion in Nitrosospira multiformis ATCC 25196

Class: One-carbon metabolism. Proteins placed by automatic annotation (unreviewed entries).

Member: methylenetetrahydrofolate reductase (NADH) (EC 1.5.1.54); methylenetetrahydrofolate reductase [NAD(P)H] (EC 1.5.1.20). Genes: Nmul_A2539 (Q2Y5Z3)
  (6S)-5-methyl-5,6,7,8-tetrahydrofolate + NAD(+) = (6R)-5,10-methylene-5,6,7,8-tetrahydrofolate + NADH + H(+) [RHEA:19821]
